One subsystem of AGORA2 Thermus scotoductus SA 01, a genome-scale metabolic model of Thermus scotoductus SA 01, version 2.01: 16 reactions and 15 genes.

1. L-aspartate oxidase, EC 1.4.3.16
   L-aspartate + H2O + O2 -> Hydrogen peroxide + Ammonium + Oxaloacetate  (cytosol)
   Genes: TSC_RS06025
   MetaNetX MNXR81763

2. L-aspartate oxidase, EC 1.4.3.16
   L-aspartate + Fumarate -> H+ + Iminoaspartate + Succinate  (cytosol)

3. quinolinate synthase, EC 4.1.99.-
   Dihydroxyacetone phosphate + Iminoaspartate -> 2 H2O + phosphate + quinolinate(2-)  (cytosol)
   Genes: TSC_RS06030
   MetaNetX MNXR84092

4. Nicotinate-Nucleotide Diphosphorylase (Carboxylating), EC 2.4.2.19
   2 H+ + 5-Phospho-alpha-D-ribose 1-diphosphate + quinolinate(2-) -> CO2 + Nicotinate D-ribonucleotide + Diphosphate  (cytosol)
   Genes: TSC_RS06045
   Rhea 12736; KEGG R03348; MetaNetX MNXR101980

5. Nicotinate-Nucleotide Adenylyltransferase, EC 2.7.7.1, 2.7.7.18
   ATP + H+ + Nicotinate D-ribonucleotide -> Deamino-NAD+ + Diphosphate  (cytosol)
   Genes: TSC_RS01515
   Rhea 22863; KEGG R03005; MetaNetX MNXR101978

6. NAD synthase (nh3), EC 6.3.1.5, 6.3.5.1
   ATP + Deamino-NAD+ + Ammonium -> AMP + H+ + NAD+ + Diphosphate  (cytosol)
   Genes: TSC_RS00965
   Rhea 21191; KEGG R00189; MetaNetX MNXR101897

7. NAD Synthase (Glutamine-Hydrolysing), EC 6.3.5.1
   ATP + Deamino-NAD+ + L-glutamine + H2O -> AMP + L-glutamate + H+ + NAD+ + Diphosphate  (cytosol)
   Genes: TSC_RS00960
   Rhea 24387; KEGG R00257; MetaNetX MNXR97678

8. Nicotinate-nucleotide dimethylbenzimidazole phosphoribosyltransferase, EC 2.4.2.21
   5,6-Dimethylbenzimidazole + Nicotinate D-ribonucleotide -> N1-(5-Phospho-alpha-D-ribosyl)-5,6-dimethylbenzimidazole + H+ + Nicotinate  (cytosol)
   Genes: TSC_RS05750
   MetaNetX MNXR3837

9. NAPRTase, EC 2.4.2.11
   H+ + Nicotinate + 5-Phospho-alpha-D-ribose 1-diphosphate -> Nicotinate D-ribonucleotide + Diphosphate  (cytosol)
   Genes: TSC_RS06880
   MetaNetX MNXR101910

10. Nicotinate D-Ribonucleotide Phosphohydrolase, EC 3.1.3.-, 3.1.3.5
   H2O + Nicotinate D-ribonucleotide -> Nicotinate D-ribonucleoside + phosphate  (cytosol)
   Genes: TSC_RS02510
   Rhea 30938; KEGG R03346; MetaNetX MNXR102027

11. nucleotide phosphatase, EC 2.4.2.1
   H+ + Nicotinate + alpha-D-Ribose 1-phosphate <-> Nicotinate D-ribonucleoside + phosphate  (cytosol)
   Genes: TSC_RS03820 or TSC_RS02710
   MetaNetX MNXR3856

12. L-aspartate oxidase, EC 1.4.3.16
   L-aspartate + O2 -> Hydrogen peroxide + H+ + Iminoaspartate  (cytosol)
   Genes: TSC_RS06025
   MetaNetX MNXR81767

13. NAD Kinase, EC 2.7.1.23
   ATP + NAD+ -> ADP + H+ + NADP+  (cytosol)
   Rhea 18632; KEGG R00104; MetaNetX MNXR101882

14. Purine-Nucleoside Phosphorylase, EC 2.4.2.-, 2.4.2.1
   phosphate + N-Ribosylnicotinamide <-> H+ + Nicotinamide + alpha-D-Ribose 1-phosphate  (cytosol)
   Genes: TSC_RS03820 or TSC_RS02710
   KEGG R02294; MetaNetX MNXR103048

15. nicotinamidase, EC 3.5.1.19
   H2O + Nicotinamide -> Nicotinate + Ammonium  (cytosol)
   Genes: TSC_RS00815
   MetaNetX MNXR83458

16. NAD(P) transhydrogenase (B-specific), EC 1.6.1.1
   NAD+ + NADPH <-> NADH + NADP+  (cytosol)
   Genes: (TSC_RS01065 or TSC_RS01070) or TSC_RS01075
   MetaNetX MNXR3771

Subsystem: NAD metabolism